MapMan bin: Protein modification > glycosylation > N-linked glycosylation > paucimannosidic N-glycan formation > beta-N-acetylhexosaminidase (HEXO)
Species: Phyllostachys edulis
Database: MapMan bin assignment (PLAZA 5.0)
Identifier: 18.1.1.7.1
Parent bin: Protein modification > glycosylation > N-linked glycosylation > paucimannosidic N-glycan formation

Genes assigned to this bin (12):
PH02Gene34418 PH02Gene37849 PH02Gene38914 PH02Gene23407 PH02Gene43859 PH02Gene36496 PH02Gene46656 PH02Gene11746 PH02Gene45793 PH02Gene43257 PH02Gene17887 PH02Gene43860
